Zymosterol biosynthesis in Takifugu bimaculatus

Class: Steroid biosynthesis. Proteins placed by automatic annotation (unreviewed entries).

Sub-pathway: zymosterol from lanosterol
Step 5 of 6: 3beta-hydroxysteroid 3-dehydrogenase (EC 1.1.1.270); 3beta-(or 20alpha)-hydroxysteroid dehydrogenase (EC 1.1.1.210); 17beta-estradiol 17-dehydrogenase (EC 1.1.1.62). Genes: fugu_014156 (A0A4Z2C2I8)
  a 3beta-hydroxysteroid + NADP(+) = a 3-oxosteroid + NADPH + H(+) [RHEA:34787]
  3-dehydro-4alpha-methylzymosterol + NADPH + H(+) = 4alpha-methylzymosterol + NADP(+) [RHEA:36379]
  4alpha-methyl-5alpha-cholest-8-en-3-one + NADPH + H(+) = 4alpha-methyl-5alpha-cholest-8-en-3beta-ol + NADP(+) [RHEA:46832]
  zymosterone + NADPH + H(+) = zymosterol + NADP(+) [RHEA:33459]
  5alpha-cholest-8-en-3-one + NADPH + H(+) = 5alpha-cholest-8-en-3beta-ol + NADP(+) [RHEA:46852]
  4alpha-methyl-5alpha-cholest-7-en-3beta-ol + NADP(+) = 4alpha-methyl-5alpha-cholest-7-en-3-one + NADPH + H(+) [RHEA:18409]
  5alpha-androstane-3beta,17beta-diol + NADP(+) = 17beta-hydroxy-5alpha-androstan-3-one + NADPH + H(+) [RHEA:16297]
  17beta-estradiol + NADP(+) = estrone + NADPH + H(+) [RHEA:24616]
